Organism: Cucumis melo
Source: PlantRegMap
Method: promoter scan with the factor's binding motif, no further support

Genes with the motif in their promoter (629):
MELO3C000011 MELO3C000034 MELO3C000090 MELO3C000210 MELO3C000221 MELO3C000249 MELO3C000269 MELO3C000425 MELO3C000510 MELO3C000604 MELO3C000946 MELO3C001049 MELO3C001247 MELO3C001390 MELO3C001433 MELO3C001605 MELO3C001869 MELO3C002018 MELO3C002033 MELO3C002055 MELO3C002067 MELO3C002150 MELO3C002183 MELO3C002193 MELO3C002194
MELO3C002288 MELO3C002301 MELO3C002320 MELO3C002322 MELO3C002374 MELO3C002381 MELO3C002504 MELO3C002510 MELO3C002532 MELO3C002681 MELO3C002713 MELO3C002718 MELO3C002723 MELO3C002756 MELO3C002823 MELO3C002868 MELO3C002893 MELO3C002905 MELO3C002914 MELO3C003015 MELO3C003027 MELO3C003098 MELO3C003133 MELO3C003214 MELO3C003221
MELO3C003257 MELO3C003264 MELO3C003300 MELO3C003305 MELO3C003359 MELO3C003366 MELO3C003385 MELO3C003466 MELO3C003467 MELO3C003482 MELO3C003488 MELO3C003489 MELO3C003517 MELO3C003577 MELO3C003622 MELO3C003644 MELO3C003653 MELO3C003668 MELO3C003671 MELO3C003706 MELO3C003723 MELO3C003726 MELO3C003730 MELO3C003766 MELO3C003795
MELO3C003861 MELO3C003869 MELO3C003945 MELO3C003965 MELO3C004008 MELO3C004087 MELO3C004372 MELO3C004407 MELO3C004424 MELO3C004440 MELO3C004556 MELO3C004575 MELO3C004599 MELO3C004600 MELO3C004657 MELO3C004701 MELO3C004716 MELO3C004718 MELO3C004719 MELO3C004720 MELO3C004798 MELO3C004846 MELO3C004862 MELO3C004934 MELO3C004940
MELO3C004962 MELO3C005040 MELO3C005118 MELO3C005122 MELO3C005179 MELO3C005206 MELO3C005277 MELO3C005338 MELO3C005364 MELO3C005367 MELO3C005400 MELO3C005462 MELO3C005517 MELO3C005536 MELO3C005636 MELO3C005655 MELO3C005663 MELO3C005725 MELO3C005731 MELO3C005735 MELO3C005795 MELO3C005828 MELO3C005949 MELO3C005962 MELO3C006012
MELO3C006073 MELO3C006142 MELO3C006151 MELO3C006237 MELO3C006239 MELO3C006260 MELO3C006263 MELO3C006264 MELO3C006269 MELO3C006305 MELO3C006308 MELO3C006311 MELO3C006362 MELO3C006407 MELO3C006430 MELO3C006499 MELO3C006569 MELO3C006654 MELO3C006755 MELO3C006779 MELO3C006841 MELO3C006858 MELO3C006890 MELO3C006934 MELO3C006946
MELO3C006993 MELO3C007155 MELO3C007294 MELO3C007304 MELO3C007430 MELO3C007432 MELO3C007441 MELO3C007465 MELO3C007466 MELO3C007468 MELO3C007516 MELO3C007527 MELO3C007546 MELO3C007559 MELO3C007574 MELO3C007634 MELO3C007643 MELO3C007653 MELO3C007673 MELO3C007717 MELO3C007732 MELO3C007753 MELO3C007757 MELO3C007804 MELO3C007809
MELO3C007813 MELO3C007834 MELO3C007840 MELO3C007886 MELO3C008069 MELO3C008104 MELO3C008127 MELO3C008173 MELO3C008214 MELO3C008233 MELO3C008245 MELO3C008246 MELO3C008318 MELO3C008486 MELO3C008537 MELO3C008566 MELO3C008647 MELO3C008701 MELO3C008705 MELO3C008756 MELO3C008819 MELO3C008821 MELO3C008877 MELO3C008940 MELO3C009000
MELO3C009018 MELO3C009028 MELO3C009195 MELO3C009215 MELO3C009277 MELO3C009319 MELO3C009342 MELO3C009390 MELO3C009511 MELO3C009515 MELO3C009697 MELO3C009732 MELO3C009766 MELO3C009787 MELO3C009804 MELO3C009830 MELO3C009881 MELO3C009909 MELO3C009962 MELO3C010035 MELO3C010118 MELO3C010165 MELO3C010177 MELO3C010224 MELO3C010244
MELO3C010318 MELO3C010329 MELO3C010398 MELO3C010407 MELO3C010441 MELO3C010486 MELO3C010490 MELO3C010501 MELO3C010543 MELO3C010625 MELO3C010636 MELO3C010648 MELO3C010676 MELO3C010745 MELO3C010746 MELO3C010805 MELO3C010806 MELO3C010814 MELO3C010833 MELO3C010869 MELO3C010878 MELO3C010895 MELO3C010936 MELO3C010937 MELO3C011087
MELO3C011100 MELO3C011105 MELO3C011122 MELO3C011144 MELO3C011160 MELO3C011162 MELO3C011165 MELO3C011269 MELO3C011284 MELO3C011358 MELO3C011364 MELO3C011368 MELO3C011427 MELO3C011429 MELO3C011470 MELO3C011482 MELO3C011520 MELO3C011529 MELO3C011556 MELO3C011588 MELO3C011617 MELO3C011629 MELO3C011648 MELO3C011654 MELO3C011655
MELO3C011766 MELO3C011789 MELO3C011819 MELO3C011876 MELO3C011929 MELO3C011942 MELO3C011968 MELO3C011980 MELO3C012001 MELO3C012014 MELO3C012039 MELO3C012049 MELO3C012052 MELO3C012072 MELO3C012078 MELO3C012084 MELO3C012141 MELO3C012284 MELO3C012314 MELO3C012357 MELO3C012361 MELO3C012389 MELO3C012410 MELO3C012461 MELO3C012500
MELO3C012506 MELO3C012534 MELO3C012536 MELO3C012611 MELO3C012632 MELO3C012650 MELO3C012709 MELO3C012763 MELO3C012803 MELO3C012866 MELO3C012870 MELO3C012890 MELO3C012896 MELO3C012965 MELO3C012967 MELO3C012972 MELO3C013077 MELO3C013184 MELO3C013195 MELO3C013303 MELO3C013353 MELO3C013435 MELO3C013455 MELO3C013561 MELO3C013571
MELO3C013573 MELO3C013748 MELO3C013752 MELO3C013780 MELO3C013788 MELO3C013803 MELO3C013851 MELO3C013891 MELO3C013905 MELO3C013976 MELO3C013988 MELO3C014009 MELO3C014073 MELO3C014085 MELO3C014187 MELO3C014195 MELO3C014282 MELO3C014330 MELO3C014347 MELO3C014360 MELO3C014384 MELO3C014401 MELO3C014415 MELO3C014489 MELO3C014499
MELO3C014596 MELO3C014677 MELO3C014720 MELO3C014767 MELO3C014881 MELO3C014946 MELO3C015046 MELO3C015174 MELO3C015186 MELO3C015191 MELO3C015306 MELO3C015374 MELO3C015395 MELO3C015445 MELO3C015468 MELO3C015476 MELO3C015543 MELO3C015551 MELO3C015588 MELO3C015652 MELO3C015665 MELO3C015692 MELO3C015708 MELO3C015737 MELO3C015762
MELO3C015858 MELO3C015878 MELO3C015936 MELO3C015961 MELO3C015997 MELO3C016014 MELO3C016017 MELO3C016151 MELO3C016252 MELO3C016493 MELO3C016509 MELO3C016536 MELO3C016657 MELO3C016733 MELO3C016781 MELO3C016784 MELO3C016786 MELO3C016813 MELO3C016882 MELO3C017014 MELO3C017030 MELO3C017097 MELO3C017112 MELO3C017133 MELO3C017135
MELO3C017211 MELO3C017244 MELO3C017269 MELO3C017276 MELO3C017323 MELO3C017498 MELO3C017585 MELO3C017586 MELO3C017680 MELO3C017698 MELO3C017731 MELO3C017744 MELO3C017833 MELO3C017837 MELO3C017925 MELO3C017936 MELO3C017938 MELO3C017946 MELO3C018027 MELO3C018042 MELO3C018131 MELO3C018163 MELO3C018183 MELO3C018236 MELO3C018295
MELO3C018379 MELO3C018436 MELO3C018448 MELO3C018465 MELO3C018482 MELO3C018485 MELO3C018602 MELO3C018627 MELO3C018711 MELO3C018748 MELO3C018753 MELO3C018914 MELO3C018947 MELO3C018980 MELO3C019037 MELO3C019225 MELO3C019228 MELO3C019251 MELO3C019254 MELO3C019281 MELO3C019312 MELO3C019356 MELO3C019631 MELO3C019718 MELO3C019750
MELO3C019786 MELO3C019890 MELO3C019961 MELO3C019977 MELO3C019985 MELO3C020007 MELO3C020061 MELO3C020080 MELO3C020092 MELO3C020098 MELO3C020101 MELO3C020118 MELO3C020134 MELO3C020151 MELO3C020153 MELO3C020169 MELO3C020170 MELO3C020174 MELO3C020199 MELO3C020209 MELO3C020222 MELO3C020246 MELO3C020262 MELO3C020279 MELO3C020290
MELO3C020291 MELO3C020357 MELO3C020392 MELO3C020487 MELO3C020655 MELO3C020843 MELO3C020888 MELO3C020980 MELO3C021024 MELO3C021091 MELO3C021098 MELO3C021216 MELO3C021268 MELO3C021274 MELO3C021478 MELO3C021479 MELO3C021501 MELO3C021562 MELO3C021868 MELO3C021880 MELO3C021921 MELO3C021928 MELO3C022032 MELO3C022056 MELO3C022057
MELO3C022081 MELO3C022090 MELO3C022100 MELO3C022102 MELO3C022133 MELO3C022194 MELO3C022273 MELO3C022302 MELO3C022327 MELO3C022347 MELO3C022372 MELO3C022373 MELO3C022375 MELO3C022376 MELO3C022536 MELO3C022558 MELO3C022563 MELO3C022602 MELO3C022606 MELO3C022654 MELO3C022715 MELO3C022765 MELO3C022773 MELO3C022851 MELO3C022899
MELO3C022975 MELO3C023000 MELO3C023021 MELO3C023033 MELO3C023086 MELO3C023131 MELO3C023137 MELO3C023180 MELO3C023195 MELO3C023253 MELO3C023262 MELO3C023294 MELO3C023295 MELO3C023345 MELO3C023353 MELO3C023362 MELO3C023434 MELO3C023523 MELO3C023545 MELO3C023548 MELO3C023598 MELO3C023634 MELO3C023636 MELO3C023660 MELO3C023662
MELO3C023691 MELO3C023692 MELO3C023767 MELO3C023769 MELO3C023856 MELO3C023979 MELO3C024032 MELO3C024041 MELO3C024046 MELO3C024067 MELO3C024079 MELO3C024092 MELO3C024175 MELO3C024182 MELO3C024183 MELO3C024240 MELO3C024249 MELO3C024327 MELO3C024337 MELO3C024342 MELO3C024364 MELO3C024491 MELO3C024519 MELO3C024539 MELO3C024680
MELO3C024708 MELO3C024751 MELO3C024820 MELO3C024823 MELO3C024825 MELO3C024883 MELO3C024943 MELO3C025029 MELO3C025084 MELO3C025139 MELO3C025203 MELO3C025252 MELO3C025272 MELO3C025323 MELO3C025436 MELO3C025484 MELO3C025486 MELO3C025514 MELO3C025532 MELO3C025547 MELO3C025600 MELO3C025608 MELO3C025660 MELO3C025750 MELO3C025771
MELO3C025916 MELO3C025917 MELO3C025983 MELO3C026000 MELO3C026011 MELO3C026071 MELO3C026182 MELO3C026238 MELO3C026241 MELO3C026264 MELO3C026320 MELO3C026326 MELO3C026457 MELO3C026460 MELO3C026536 MELO3C026590 MELO3C026728 MELO3C026757 MELO3C026776 MELO3C026804 MELO3C026822 MELO3C026836 MELO3C026913 MELO3C026997 MELO3C027171
MELO3C027280 MELO3C027318 MELO3C027379 MELO3C027397

Regulon: MELO3C017257 targets
